AGORA2 Paeniclostridium sordellii R32462: Pentose phosphate pathway
Organism: Paeniclostridium sordellii R32462
13 reactions and 14 genes.
Reactions are grouped by the subsystem they have in other AGORA2 strains.

1. Deoxyribokinase (DRBK), EC 2.7.1.15
   ATP + 2-deoxy-D-ribose -> 2-deoxy-D-ribose 5-phosphate(2-) + ADP + proton  (cytoplasm)
   Genes: Paeniclostridium_sordellii_R32462__.RAST.CDS.777 or Paeniclostridium_sordellii_R32462__.RAST.CDS.1074

2. 2-Deoxy-D-ribose-5-phosphate acetaldehyde-lyase (DRPAr), EC 4.1.2.4
   2-deoxy-D-ribose 5-phosphate(2-) <-> Acetaldehyde + Glyceraldehyde 3-phosphate  (cytoplasm)
   Genes: Paeniclostridium_sordellii_R32462__.RAST.CDS.2579 or Paeniclostridium_sordellii_R32462__.RAST.CDS.676

3. Transaldolase (TALA), EC 2.2.1.2
   Glyceraldehyde 3-phosphate + Sedoheptulose 7-phosphate <-> D-Erythrose 4-phosphate + D-Fructose 6-phosphate  (cytoplasm)
   Genes: Paeniclostridium_sordellii_R32462__.RAST.CDS.679 or Paeniclostridium_sordellii_R32462__.RAST.CDS.3298

4. Sedoheptulose 1,7-bisphosphate D-glyceraldehyde-3-phosphate-lyase (FBA3), EC 4.1.2.13
   Sedoheptulose 1,7-bisphosphate <-> Dihydroxyacetone phosphate + D-Erythrose 4-phosphate  (cytoplasm)
   Genes: Paeniclostridium_sordellii_R32462__.RAST.CDS.2871

5. Transketolase (TKT2), EC 2.2.1.1
   D-Erythrose 4-phosphate + D-xylulose 5-phosphate(2-) <-> D-Fructose 6-phosphate + Glyceraldehyde 3-phosphate  (cytoplasm)
   Genes: Paeniclostridium_sordellii_R32462__.RAST.CDS.3327 or Paeniclostridium_sordellii_R32462__.RAST.CDS.3326

6. Transketolase (TKT1), EC 2.2.1.1
   alpha-D-Ribose 5-phosphate + D-xylulose 5-phosphate(2-) <-> Glyceraldehyde 3-phosphate + Sedoheptulose 7-phosphate  (cytoplasm)
   Genes: Paeniclostridium_sordellii_R32462__.RAST.CDS.3327 or Paeniclostridium_sordellii_R32462__.RAST.CDS.3326

7. ATPSedoheptulose 7-phosphate 1-phosphotransferase (PFK_3), EC 2.7.1.11
   ATP + Sedoheptulose 7-phosphate -> ADP + proton + Sedoheptulose 1,7-bisphosphate  (cytoplasm)
   Genes: Paeniclostridium_sordellii_R32462__.RAST.CDS.2813

8. 2-Deoxy-D-Ribose 1-Phosphate 1, 5-Phosphomutase Ec:5.4.2.7 (r0570)
   2-Deoxy-D-ribose 1-phosphate <-> 2-deoxy-D-ribose 5-phosphate(2-)  (cytoplasm)
   Genes: Paeniclostridium_sordellii_R32462__.RAST.CDS.2453

9. Phosphopentomutase (PPM), EC 5.4.2.-, 5.4.2.2, 5.4.2.7
   alpha-D-Ribose 1-phosphate <-> alpha-D-Ribose 5-phosphate  (cytoplasm)
   Genes: Paeniclostridium_sordellii_R32462__.RAST.CDS.2453

10. Phosphoribosylpyrophosphate Synthetase (PRPPS), EC 2.7.6.1
   ATP + alpha-D-Ribose 5-phosphate <-> AMP + proton + 5-Phospho-alpha-D-ribose 1-diphosphate  (cytoplasm)
   Genes: Paeniclostridium_sordellii_R32462__.RAST.CDS.3270

11. Ribose-5-Phosphate Isomerase (RPI), EC 5.3.1.6
   alpha-D-Ribose 5-phosphate <-> D-ribulose 5-phosphate(2-)  (cytoplasm)
   Genes: Paeniclostridium_sordellii_R32462__.RAST.CDS.3308

12. Ribulose 5-Phosphate 3-Epimerase (RPE), EC 5.1.3.1
   D-ribulose 5-phosphate(2-) <-> D-xylulose 5-phosphate(2-)  (cytoplasm)
   Genes: Paeniclostridium_sordellii_R32462__.RAST.CDS.2505

13. Ribokinase (RBK), EC 2.7.1.15
   ATP + D-ribose -> ADP + proton + alpha-D-Ribose 5-phosphate  (cytoplasm)
   Genes: Paeniclostridium_sordellii_R32462__.RAST.CDS.1074 or Paeniclostridium_sordellii_R32462__.RAST.CDS.777

Genes: Paeniclostridium_sordellii_R32462__.RAST.CDS.777, Paeniclostridium_sordellii_R32462__.RAST.CDS.1074, Paeniclostridium_sordellii_R32462__.RAST.CDS.2579, Paeniclostridium_sordellii_R32462__.RAST.CDS.676, Paeniclostridium_sordellii_R32462__.RAST.CDS.2871, Paeniclostridium_sordellii_R32462__.RAST.CDS.2813, Paeniclostridium_sordellii_R32462__.RAST.CDS.2453, Paeniclostridium_sordellii_R32462__.RAST.CDS.3270, Paeniclostridium_sordellii_R32462__.RAST.CDS.2505, Paeniclostridium_sordellii_R32462__.RAST.CDS.3308, Paeniclostridium_sordellii_R32462__.RAST.CDS.679, Paeniclostridium_sordellii_R32462__.RAST.CDS.3298, Paeniclostridium_sordellii_R32462__.RAST.CDS.3327, Paeniclostridium_sordellii_R32462__.RAST.CDS.3326